Pyruvate metabolism in Lactobacillus mali KCTC 3596 DSM 20444
Subsystem of AGORA2 Lactobacillus mali KCTC 3596 DSM 20444, a genome-scale metabolic model of Lactobacillus mali KCTC 3596 DSM 20444, version 2.01. It holds 17 reactions and 25 genes.
Reactions are grouped by the subsystem they have in other AGORA2 strains.

- Acetaldehyde + CoA + NAD+ <=> Acetyl-CoA + H+ + NADH in the cytoplasm. acetaldehyde dehydrogenase (acetylating) (EC 1.2.1.10), encoded by FD00_RS03605.
- Acetyl-CoA + Carboxybiotin-carboxyl-carrier protein => Holocarboxylase (biotin covalent bound to Lys residue of apoC) + Malonyl-CoA in the cytoplasm. Acetyl-CoA:carbon-dioxide ligase (ADP-forming) (EC 6.4.1.2), encoded by FD00_RS00545 and FD00_RS00550.
- Acetyl-CoA + phosphate <=> Acetyl phosphate + CoA in the cytoplasm. phosphotransacetylase (EC 2.3.1.8), encoded by FD00_RS00130.
- Acetate + ATP <=> Acetyl phosphate + ADP in the cytoplasm. acetate kinase (EC 2.7.2.1), encoded by FD00_RS00350 or FD00_RS05250 or FD00_RS03600 or FD00_RS09740.
- Acetyl phosphate + H2O => Acetate + H+ + phosphate in the cytoplasm. acylphosphatase (2) (EC 3.6.1.7), encoded by FD00_RS04955.
- D-Glyceraldehyde + H+ + NADH <=> Glycerol + NAD+ in the cytoplasm. alcohol dehydrogenase (glycerol) (EC 1.1.1.1), encoded by FD00_RS02020 or FD00_RS03605.
- glycerone + Phosphoenolpyruvate => Dihydroxyacetone phosphate + Pyruvate in the cytoplasm. Dihydroxyacetone phosphotransferase (EC 2.7.1.121), encoded by FD00_RS04545 or FD00_RS04545 or FD00_RS04540 or FD00_RS04535.
- D-lactate + NAD+ <=> H+ + NADH + Pyruvate in the cytoplasm. D-Lactate Dehydrogenase (EC 1.1.1.28), encoded by FD00_RS03660 or FD00_RS05840 or FD00_RS11785 or FD00_RS02430.
- CoA + Pyruvate => Acetyl-CoA + Formate in the cytoplasm. pyruvate formate lyase (EC 2.3.1.54), encoded by FD00_RS11935 or FD00_RS11930.
- H2O + Pyruvate + Ubiquinone-8 => Acetate + CO2 + Ubiquinol-8 in the cytoplasm. pyruvate oxidase (EC 1.2.2.2), encoded by FD00_RS10550.
- H+ + O2 + phosphate + Pyruvate => Acetyl phosphate + CO2 + Hydrogen peroxide in the cytoplasm. pyruvate oxidase (EC 1.2.3.3), encoded by FD00_RS01040.
- 2 Ferricytochrome c + D-lactate => 2 Ferrocytochrome C + 2 H+ + Pyruvate in the cytoplasm. D-Lactate dehydrogenase irreversible (EC 1.1.2.4, 1.1.2.5), encoded by FD00_RS03660 or FD00_RS11785 or FD00_RS02430 or FD00_RS05840.
- D-lactate + Ubiquinone-8 => Pyruvate + Ubiquinol-8 in the cytoplasm. D-lactate dehydrogenase (EC 1.1.2.4), encoded by FD00_RS05840 or FD00_RS11785 or FD00_RS02430 or FD00_RS03660.
- 2 Ferricytochrome c + L-lactate => 2 Ferrocytochrome C + 2 H+ + Pyruvate in the cytoplasm. L-Lactate dehydrogenase, irreversible, encoded by FD00_RS09870 or FD00_RS09890 or FD00_RS08600.
- L-lactate + Ubiquinone-8 => Pyruvate + Ubiquinol-8 in the cytoplasm. L-Lactate dehydrogenase (ubiquinone) (EC 1.1.2.3), encoded by FD00_RS08600 or FD00_RS09890 or FD00_RS09870.
- L-lactate + Menaquinone 8 => Menaquinol 8 + Pyruvate in the cytoplasm. L-Lactate dehydrogenase (menaquinone) (EC 1.1.2.3), encoded by FD00_RS09870 or FD00_RS09890 or FD00_RS08600.
- L-malate + NADP+ => CO2 + NADPH + Pyruvate in the cytoplasm. Malic Enzyme (NADP) (EC 1.1.1.40), encoded by FD00_RS07450.

Genes: FD00_RS03605, FD00_RS00545, FD00_RS00550, FD00_RS00350, FD00_RS05250, FD00_RS03600, FD00_RS09740, FD00_RS04955, FD00_RS02020, FD00_RS04545, FD00_RS04540, FD00_RS04535, FD00_RS03660, FD00_RS11785, FD00_RS02430, FD00_RS05840, FD00_RS09870, FD00_RS09890, FD00_RS08600, FD00_RS07450, FD00_RS11935, FD00_RS11930, FD00_RS10550, FD00_RS00130, FD00_RS01040